A KEGG organism pathway
Organism: Novosphingobium capsulatum (Prokaryotes > Bacteria > Alphaproteobacteria > Novosphingobium)
The steps and any description are KEGG's general ones. This genome's genes are matched to them by orthology.
Only part of this genome's gene assignments is listed here.

[Reaction sequence 1 (genes listed for only part of it)]
1. 5-Phospho-alpha-D-ribose 1-diphosphate <=> 1-(5-Phospho-D-ribosyl)-ATP. 1-(5-Phospho-D-ribosyl)-ATP + Diphosphate <=> ATP + 5-Phospho-alpha-D-ribose 1-diphosphate (R01071, EC 2.4.2.17). Catalysed by ATP phosphoribosyltransferase: hisG (U0041_17205).
2. 1-(5-Phospho-D-ribosyl)-ATP => Phosphoribosyl-AMP. 1-(5-Phospho-D-ribosyl)-ATP + H2O <=> Phosphoribosyl-AMP + Diphosphate (R04035, EC 3.6.1.31). Catalysed by phosphoribosyl-ATP pyrophosphohydrolase: U0041_06870.
3. Phosphoribosyl-AMP => 5-(5-Phospho-D-ribosylaminoformimino)-1-(5-phosphoribosyl)-imidazole-4-carboxamide. Phosphoribosyl-AMP + H2O <=> 5-(5-Phospho-D-ribosylaminoformimino)-1-(5-phosphoribosyl)-imidazole-4-carboxamide (R04037, EC 3.5.4.19). Catalysed by phosphoribosyl-AMP cyclohydrolase: hisI (U0041_13840).
4. 5-(5-Phospho-D-ribosylaminoformimino)-1-(5-phosphoribosyl)-imidazole-4-carboxamide <=> N-(5'-Phospho-D-1'-ribulosylformimino)-5-amino-1-(5''-phospho-D-ribosyl)-4-imidazolecarboxamide (R04640, EC 5.3.1.16). Catalysed by phosphoribosylformimino-5-aminoimidazole carboxamide ribotide isomerase: hisA (U0041_06860).
5. N-(5'-Phospho-D-1'-ribulosylformimino)-5-amino-1-(5''-phospho-D-ribosyl)-4-imidazolecarboxamide => D-erythro-1-(Imidazol-4-yl)glycerol 3-phosphate. N-(5'-Phospho-D-1'-ribulosylformimino)-5-amino-1-(5''-phospho-D-ribosyl)-4-imidazolecarboxamide + L-Glutamine <=> D-erythro-1-(Imidazol-4-yl)glycerol 3-phosphate + 1-(5'-Phosphoribosyl)-5-amino-4-imidazolecarboxamide + L-Glutamate (R04558, EC 4.3.2.10). Catalysed by imidazole glycerol-phosphate synthase subunit HisF: hisF (U0041_06865); imidazole glycerol-phosphate synthase subunit HisH: hisH (U0041_06845).
6. D-erythro-1-(Imidazol-4-yl)glycerol 3-phosphate => 3-(Imidazol-4-yl)-2-oxopropyl phosphate. D-erythro-1-(Imidazol-4-yl)glycerol 3-phosphate <=> 3-(Imidazol-4-yl)-2-oxopropyl phosphate + H2O (R03457, EC 4.2.1.19). Catalysed by imidazoleglycerol-phosphate dehydratase: hisB (U0041_06840).
7. 3-(Imidazol-4-yl)-2-oxopropyl phosphate <=> L-Histidinol phosphate. Reaction R03243.
8. L-Histidinol phosphate => L-Histidinol. Reaction R03013.
9. L-Histidinol => L-Histidinal. L-Histidinol + NAD+ <=> L-Histidinal + NADH + H+ (R03012, EC 1.1.1.23). Catalysed by histidinol dehydrogenase: hisD (U0041_17210).
10. L-Histidinal => L-Histidine. L-Histidinal + H2O + NAD+ <=> L-Histidine + NADH + H+ (R01163, EC 1.1.1.23). Catalysed by histidinol dehydrogenase: hisD.

[Reaction sequence 2 (genes listed for only part of it)]
1. L-Histidine => Urocanate. L-Histidine <=> Urocanate + Ammonia (R01168, EC 4.3.1.3). Catalysed by histidine ammonia-lyase: hutH (U0041_08230).
2. Urocanate => 4-Imidazolone-5-propanoate. 4-Imidazolone-5-propanoate <=> Urocanate + H2O (R02914, EC 4.2.1.49). Catalysed by urocanate hydratase: hutU (U0041_08220).
3. 4-Imidazolone-5-propanoate => N-Formimino-L-glutamate. 4-Imidazolone-5-propanoate + H2O <=> N-Formimino-L-glutamate (R02288, EC 3.5.2.7). Catalysed by imidazolonepropionase: hutI (U0041_08235).
4. N-Formimino-L-glutamate => N-Formyl-L-glutamate. Reaction R02286.
5. N-Formyl-L-glutamate => L-Glutamate. N-Formyl-L-glutamate + H2O <=> Formate + L-Glutamate (R00525, EC 3.5.1.68). Catalysed by N-formylglutamate deformylase: hutG (U0041_08225).

[Further reactions]
Imidazole-4-acetaldehyde => Imidazole-4-acetate. Imidazole-4-acetaldehyde + NAD+ + H2O <=> Imidazole-4-acetate + NADH + H+ (R04065, EC 1.2.1.3). Catalysed by aldehyde dehydrogenase (NAD+): U0041_07395.

Name of this pathway: Histidine metabolism - Novosphingobium capsulatum
KEGG pathway ncp00340
Class: Metabolism > Amino acid metabolism

[Modules complete in this genome]
Histidine biosynthesis, PRPP => histidine (M00026)
Histidine degradation, histidine => N-formiminoglutamate => glutamate (M00045)
